One subsystem of 16bestgem Fragilariopsis cylindrus, a genome-scale metabolic model of Fragilariopsis cylindrus: 3 reactions and 13 genes.

1. acetate kinase
   ATP + acetate <=> ADP + acetyl phosphate  (cytosol)
   Genes: (FRACYDRAFT_264906) or (FRACYDRAFT_232978)

2. phosphate acetyltransferase
   phosphate + acetyl-CoA <=> acetyl phosphate + CoA  (cytosol)
   Genes: FRACYDRAFT_188787

3. Ethanol:NAD+ oxidoreductase
   ethanol + NAD+ <=> acetaldehyde + NADH + H+  (cytosol)
   Genes: (FRACYDRAFT_206538 and FRACYDRAFT_268209) or (FRACYDRAFT_224189 and FRACYDRAFT_141781) or (FRACYDRAFT_277191 and FRACYDRAFT_146601) or (FRACYDRAFT_142959) or (FRACYDRAFT_160914) or (FRACYDRAFT_277191) or (FRACYDRAFT_146601) or (FRACYDRAFT_206538) or (FRACYDRAFT_208777) or (FRACYDRAFT_250885)

Subsystem: ethanolamine utilization